RNA processing > pre-mRNA splicing > U1/U2/U4/U5-associated Sm accessory ribonucleoprotein complex > component Sm-D3
Lonicera japonica, MapMan bin assignment (PLAZA 5.0)

Identifier: 16.2.2.4
Parent bin: RNA processing > pre-mRNA splicing > U1/U2/U4/U5-associated Sm accessory ribonucleoprotein complex

Genes assigned to this bin (2):
- Lj4A805T23
- Lj4A10T83
